Organism: Cenchrus purpureus
Source: MapMan bin assignment (PLAZA 5.0)

Genes assigned to this bin (42):
GWHGAORA017376, GWHGAORA056178, GWHGAORA057361, GWHGAORA017377, GWHGAORA034466, GWHGAORA004970, GWHGAORA053611, GWHGAORA045570, GWHGAORA035361, GWHGAORA029939, GWHGAORA057362, GWHGAORA015915, GWHGAORA057357, GWHGAORA058919, GWHGAORA017375, GWHGAORA030820, GWHGAORA031197, GWHGAORA012469, GWHGAORA053612, GWHGAORA057363, GWHGAORA030001, GWHGAORA053610, GWHGAORA017340, GWHGAORA060924, GWHGAORA060166,
GWHGAORA017338, GWHGAORA017374, GWHGAORA047353, GWHGAORA035351, GWHGAORA027755, GWHGAORA009239, GWHGAORA023165, GWHGAORA029106, GWHGAORA032030, GWHGAORA017337, GWHGAORA023311, GWHGAORA006369, GWHGAORA057358, GWHGAORA005031, GWHGAORA046383, GWHGAORA045238, GWHGAORA029785

MapMan bin: Enzyme classification > EC_2 transferases > EC_2.5 transferase transferring alkyl or aryl group, other than methyl group
Identifier: 50.2.5
Parent bin: Enzyme classification > EC_2 transferases
